# Protein homeostasis > ubiquitin-proteasome system > ubiquitin-fold protein conjugation > ubiquitin conjugation (ubiquitylation) > ubiquitin-ligase E3 activities > RING-domain E3 ligase activities > E3 ubiquitin ligase (PIR)

Organism: Pisum sativum
Source: MapMan bin assignment (PLAZA 5.0)

Genes assigned to this bin (3):
- Psat0s1893g0040
- Psat1g185680
- Psat4g079320

Identifier: 19.2.2.1.4.3.7
Parent bin: Protein homeostasis > ubiquitin-proteasome system > ubiquitin-fold protein conjugation > ubiquitin conjugation (ubiquitylation) > ubiquitin-ligase E3 activities > RING-domain E3 ligase activities
